# Chlorocyclohexane and chlorobenzene degradation - Martelella mediterranea
KEGG pathway mmed00361
Organism: Martelella mediterranea (Prokaryotes > Bacteria > Alphaproteobacteria > Martelella)
Projected from a reference pathway through KEGG orthologs, so not all of it need apply to this organism.
Class: Metabolism > Xenobiotics biodegradation and metabolism

## Reactions
* 2-Chloromaleylacetate => 2-Maleylacetate. 2-Chloromaleylacetate + NADH <=> 2-Maleylacetate + NAD+ + Cl- (R05355, EC 1.3.1.32). Catalysed by maleylacetate reductase: tfdF (Mame_00354).
* Benzene-1,2,4-triol => 2-Maleylacetate. Benzene-1,2,4-triol + Oxygen <=> 2-Maleylacetate (R03891, EC 1.13.11.37). Catalysed by hydroxyquinol 1,2-dioxygenase: chqB (Mame_00357).
* 2,5-Dichloro-4-oxohex-2-enedioate => 2-Chloro-3-oxoadipate. 2,5-Dichloro-4-oxohex-2-enedioate + 2 NADH + 2 H+ <=> 2-Chloro-3-oxoadipate + Hydrochloric acid + 2 NAD+ (R06848, EC 1.3.1.32). Catalysed by maleylacetate reductase: tfdF.
* 2,4-Dichlorophenol => 3,5-Dichlorocatechol. 2,4-Dichlorophenol + Oxygen + NADPH + H+ <=> 3,5-Dichlorocatechol + NADP+ + H2O (R03997, EC 1.14.13.20). Catalysed by 2,4-dichlorophenol 6-monooxygenase: tfdB_1 (Mame_00353).
* 4-Chlorophenol => 4-Chlorocatechol. 4-Chlorophenol + Oxygen + NADPH + H+ <=> 4-Chlorocatechol + NADP+ + H2O (R05441, EC 1.14.13.20). Catalysed by 2,4-dichlorophenol 6-monooxygenase: tfdB_1.
* 2,3,5-Trichloromaleylacetate => 2,4-Dichloro-3-oxoadipate. 2,3,5-Trichloromaleylacetate + 2 NADH + 2 H+ <=> 2,4-Dichloro-3-oxoadipate + 2 NAD+ + Hydrochloric acid (R09137, EC 1.3.1.32). Catalysed by maleylacetate reductase: tfdF.
* 2,3,5-Trichloromaleylacetate => 2,4-Dichloro-3-oxoadipate. 2,3,5-Trichloromaleylacetate + 2 NADPH + 2 H+ <=> 2,4-Dichloro-3-oxoadipate + 2 NADP+ + Hydrochloric acid (R09138, EC 1.3.1.32). Catalysed by maleylacetate reductase: tfdF.
